One subsystem of EMBL GEMs Pseudomonas guangdongensis CCTCC 2012022, a genome-scale metabolic model of Pseudomonas guangdongensis CCTCC 2012022: 12 reactions and 13 genes.
The model file names no subsystems; reactions are grouped by the subsystem or pathway that their identifiers have in BiGG, VMH, KEGG or MetaCyc, so a group may be only a fragment of its pathway.

1. Aspartate-semialdehyde dehydrogenase, EC 1.2.1.11
   L-Aspartate 4-semialdehyde + NADP+ + Phosphate <-> 4-Phospho-L-aspartate + H+ + NADPH  (cytosol)
   Genes: WP_090211407.1

2. Aspartate kinase, EC 2.7.2.4
   L-Aspartate + ATP <-> 4-Phospho-L-aspartate + ADP  (cytosol)
   Genes: WP_090211454.1

3. Dihydrodipicolinate synthase
   L-Aspartate 4-semialdehyde + Pyruvate -> 2,3-Dihydrodipicolinate + H+ + 2 H2O  (cytosol)
   Genes: WP_090216113.1

4. Dihydrodipicolinate reductase (NADPH), EC 1.3.1.26
   2,3-Dihydrodipicolinate + H+ + NADPH -> NADP+ + 2,3,4,5-Tetrahydrodipicolinate  (cytosol)
   Genes: WP_090213229.1 or WP_090216032.1

5. Tetrahydrodipicolinate succinylase, EC 2.3.1.117
   H2O + Succinyl-CoA + 2,3,4,5-Tetrahydrodipicolinate -> CoA + N-Succinyl-2-L-amino-6-oxoheptanedioate  (cytosol)
   Genes: WP_090215653.1

6. Succinyldiaminopimelate transaminase, EC 2.6.1.17
   2-Oxoglutarate + N-Succinyl-LL-2,6-diaminoheptanedioate <-> L-Glutamate + N-Succinyl-2-L-amino-6-oxoheptanedioate  (cytosol)
   Genes: WP_090215647.1

7. Homoserine kinase, EC 2.7.1.39
   ATP + L-Homoserine -> ADP + H+ + O-Phospho-L-homoserine  (cytosol)
   Genes: WP_090212822.1

8. Threonine synthase, EC 4.2.3.1
   H2O + O-Phospho-L-homoserine -> Phosphate + L-Threonine  (cytosol)
   Genes: WP_090211588.1

9. Succinyl-diaminopimelate desuccinylase, EC 3.5.1.18
   H2O + N-Succinyl-LL-2,6-diaminoheptanedioate -> LL-2,6-Diaminoheptanedioate + Succinate  (cytosol)
   Genes: WP_090215665.1

10. Diaminopimelate epimerase, EC 5.1.1.7
   LL-2,6-Diaminoheptanedioate <-> Meso-2,6-Diaminoheptanedioate  (cytosol)
   Genes: WP_090212863.1

11. Diaminopimelate decarboxylase, EC 4.1.1.20
   Meso-2,6-Diaminoheptanedioate + H+ -> CO2 + L-Lysine  (cytosol)
   Genes: WP_090212864.1

12. Lysine decarboxylase, EC 4.1.1.18
   H+ + L-Lysine -> 1,5-Diaminopentane + CO2  (cytosol)
   Genes: WP_090215909.1

Subsystem: Threonine and Lysine Metabolism